Organism: Rattus norvegicus (translated from human by orthology)
Evidence: text mining, prediction, high-throughput screens or automatic expansion of pathway diagrams; not curated as such by hand

Text-mined or predicted regulation:
1. Phosphorylation at Ser1117 by A6JJR8 [KEA; PMID 17570479]; Prkca [KEA; PMID 17570479]

Target: Phf3
Identifier: D3ZKI5